MapMan bin: Protein biosynthesis > organelle machinery > mitochondrial ribosome > large ribosomal subunit proteome > component mtRPL18
Species: Sorghum bicolor
Database: MapMan bin assignment (PLAZA 5.0)
Identifier: 17.7.1.1.17
Parent bin: Protein biosynthesis > organelle machinery > mitochondrial ribosome > large ribosomal subunit proteome

Genes assigned to this bin (2):
- LOC8054134 (50S ribosomal protein L18)
- LOC8083396 (50S ribosomal protein L18)
